Thiamine diphosphate biosynthesis in Marinobacterium marinum

Class: Cofactor biosynthesis. Proteins placed by automatic annotation (unreviewed entries).

Sub-pathway: thiamine phosphate from 4-amino-2-methyl-5-diphosphomethylpyrimidine and 4-methyl-5-(2-phosphoethyl)-thiazole
Step 1 of 1: thiamine phosphate synthase (EC 2.5.1.3). Genes: thiE (H1S06_00210, A0A7W2A9I6)
  2-[(2R,5Z)-2-carboxy-4-methylthiazol-5(2H)-ylidene]ethyl phosphate + 4-amino-2-methyl-5-(diphosphooxymethyl)pyrimidine + 2 H(+) = thiamine phosphate + CO2 + diphosphate [RHEA:47844]
  4-methyl-5-(2-phosphooxyethyl)-thiazole + 4-amino-2-methyl-5-(diphosphooxymethyl)pyrimidine + H(+) = thiamine phosphate + diphosphate [RHEA:22328]
  2-(2-carboxy-4-methylthiazol-5-yl)ethyl phosphate + 4-amino-2-methyl-5-(diphosphooxymethyl)pyrimidine + 2 H(+) = thiamine phosphate + CO2 + diphosphate [RHEA:47848]

Sub-pathway: thiamine diphosphate from thiamine phosphate
Step 1 of 1: thiamine-phosphate kinase (EC 2.7.4.16). Genes: thiL (H1S06_00545, A0A7W1WV79), thiL (H1S06_13495, A0A7W2ADM6)
  thiamine phosphate + ATP = thiamine diphosphate + ADP [RHEA:15913]

Not placed at a step:
Member: tRNA uracil 4-sulfurtransferase (EC 2.8.1.4). Genes: thiI (H1S06_10395, A0A7W1WYX6)
  [ThiI sulfur-carrier protein]-S-sulfanyl-L-cysteine + a uridine in tRNA + 2 reduced [2Fe-2S]-[ferredoxin] + ATP + H(+) = [ThiI sulfur-carrier protein]-L-cysteine + a 4-thiouridine in tRNA + 2 oxidized [2Fe-2S]-[ferredoxin] + AMP + diphosphate [RHEA:24176]
  [ThiS sulfur-carrier protein]-C-terminal Gly-Gly-AMP + S-sulfanyl-L-cysteinyl-[cysteine desulfurase] + AH2 = [ThiS sulfur-carrier protein]-C-terminal-Gly-aminoethanethioate + L-cysteinyl-[cysteine desulfurase] + A + AMP + 2 H(+) [RHEA:43340]
Member: phosphomethylpyrimidine synthase (EC 4.1.99.17). Genes: thiC (H1S06_10940, A0A7W1WZ45)
  5-amino-1-(5-phospho-beta-D-ribosyl)imidazole + S-adenosyl-L-methionine = 4-amino-2-methyl-5-(phosphooxymethyl)pyrimidine + CO + 5'-deoxyadenosine + formate + L-methionine + 3 H(+) [RHEA:24840]
Member: thiazole synthase (EC 2.8.1.10). Genes: thiG (H1S06_14625, A0A7W1X0H3)
  [ThiS sulfur-carrier protein]-C-terminal-Gly-aminoethanethioate + 2-iminoacetate + 1-deoxy-D-xylulose 5-phosphate = [ThiS sulfur-carrier protein]-C-terminal Gly-Gly + 2-[(2R,5Z)-2-carboxy-4-methylthiazol-5(2H)-ylidene]ethyl phosphate + 2 H2O + H(+) [RHEA:26297]
Member: aminopyrimidine aminohydrolase (EC 3.5.99.2). Genes: tenA (H1S06_10935, A0A7W2AC86), H1S06_10930 (A0A7W2ACU6)
  4-amino-5-aminomethyl-2-methylpyrimidine + H2O = 4-amino-5-hydroxymethyl-2-methylpyrimidine + NH4(+) [RHEA:31799]
  thiamine + H2O = 5-(2-hydroxyethyl)-4-methylthiazole + 4-amino-5-hydroxymethyl-2-methylpyrimidine + H(+) [RHEA:17509]
Other members. Genes: thiO (H1S06_01865, A0A7W1WVR4), thiD (H1S06_10910, A0A7W1WZ37)
